Protein modification > phosphorylation > protein serine/threonine phosphatase superfamily > PPM/PP2C Mn/Mg-dependent phosphatase families > clade I phosphatase
Tripterygium wilfordii, MapMan bin assignment (PLAZA 5.0)

Identifier: 18.4.25.2.9
Parent bin: Protein modification > phosphorylation > protein serine/threonine phosphatase superfamily > PPM/PP2C Mn/Mg-dependent phosphatase families

Genes assigned to this bin (4):
- TWI18G0121
- TWI34G1046
- TWI63G0776
- TWI75G0982
